A KEGG organism pathway
Organism: Flavobacterium covae (Prokaryotes > Bacteria > Bacteroidota > Flavobacterium)
The steps and any description are KEGG's general ones. This genome's genes are matched to them by orthology.

[Reaction sequence 1 (genes listed for only part of it)]
Step 1: L-Histidine => Urocanate. L-Histidine <=> Urocanate + Ammonia (R01168, EC 4.3.1.3). Catalysed by histidine ammonia-lyase: AWN65_03025, AWN65_04625.
Step 2: Urocanate => 4-Imidazolone-5-propanoate. 4-Imidazolone-5-propanoate <=> Urocanate + H2O (R02914, EC 4.2.1.49). Catalysed by urocanate hydratase: AWN65_09460.
Step 3: 4-Imidazolone-5-propanoate => N-Formimino-L-glutamate. 4-Imidazolone-5-propanoate + H2O <=> N-Formimino-L-glutamate (R02288, EC 3.5.2.7). Catalysed by imidazolonepropionase: AWN65_03680.
Step 4: N-Formimino-L-glutamate => N-Formyl-L-glutamate. Reaction R02286. No gene is listed for this step.
Step 5: N-Formyl-L-glutamate => L-Glutamate. Reaction R00525. No gene is listed for this step.
Alternative to steps 4-5: N-Formimino-L-glutamate => L-Glutamate. N-Formimino-L-glutamate + H2O <=> L-Glutamate + Formamide (R02285, EC 3.5.3.8). Catalysed by formiminoglutamase: AWN65_03735.

[Further reactions]
Imidazole-4-acetaldehyde => Imidazole-4-acetate. Imidazole-4-acetaldehyde + NAD+ + H2O <=> Imidazole-4-acetate + NADH + H+ (R04065, EC 1.2.1.3). Catalysed by aldehyde dehydrogenase (NAD+): AWN65_06195.
L-Histidine => Histamine. L-Histidine <=> Histamine + CO2 (R01167, EC 4.1.1.22). Catalysed by histidine decarboxylase: AWN65_11245.

This pathway is Histidine metabolism - Flavobacterium covae.
KEGG pathway fcv00340
Class: Metabolism > Amino acid metabolism

[Modules complete in this genome]
Histidine degradation, histidine => N-formiminoglutamate => glutamate (M00045)
